EMBL GEMs Jannaschia rubra CECT 5088: Lysine metabolism
Organism: Jannaschia rubra CECT 5088
6 reactions and 6 genes.
The model file names no subsystems; reactions are grouped by the subsystem or pathway that their identifiers have in BiGG, VMH, KEGG or MetaCyc, so a group may be only a fragment of its pathway.

1. Lysine oxygenase, EC 1.13.12.2
   L-Lysine + O2 => CO2 + H+ + H2O + 5-Aminopentanamide  (cytosol)
   Genes: WP_055683393.1

2. APENTAMAH, EC 3.5.1.30
   H2O + 5-Aminopentanamide => 5-Aminopentanoate + Ammonia  (cytosol)

3. 5-aminopentanoate:2-oxoglutarate aminotransferase, EC 2.6.1.48
   2-Oxoglutarate + 5-Aminopentanoate <=> L-Glutamate + 5-Oxopentanoate  (cytosol)

4. Glutarate-semialdehyde:NAD+ oxidoreductase, EC 1.2.1.20
   H2O + NAD+ + 5-Oxopentanoate => 2 H+ + NADH + Glutarate  (cytosol)
   Genes: WP_055680968.1 or WP_055682257.1 or WP_055683189.1

5. Glutaryl-CoA synthetase, EC 6.2.1.6
   ATP + CoA + Glutarate => ADP + Phosphate + Glutaryl-CoA  (cytosol)
   Genes: WP_055680868.1

6. Glutaryl-CoA dehydrogenase (citosol), EC 1.3.99.7
   FAD + H+ + Glutaryl-CoA => Crotonoyl-CoA + CO2 + FADH2  (cytosol)
   Genes: WP_055682746.1